Membrane Lipid Metabolism in Pseudooceanicola nanhaiensis DSM 18065
Subsystem of EMBL GEMs Pseudooceanicola nanhaiensis DSM 18065, a genome-scale metabolic model of Pseudooceanicola nanhaiensis DSM 18065. It holds 59 reactions and 49 genes.
The model file names no subsystems; reactions are grouped by the subsystem or pathway that their identifiers have in BiGG, VMH, KEGG or MetaCyc, so a group may be only a fragment of its pathway.

1. Acyl-CoA dehydrogenase (butanoyl-CoA), EC 1.3.99.3
   Butanoyl-CoA + FAD <-> Crotonoyl-CoA + FADH2  (cytosol)
   Genes: Q344_RS0104010 or Q344_RS0108255 or Q344_RS0109485 or Q344_RS0109780 or Q344_RS0111880 or Q344_RS0120590 or WP_028288669.1 or Q344_RS0122520 or Q344_RS0121465

2. 3-hydroxyacyl-CoA dehydratase (3-hydroxybutanoyl-CoA), EC 4.2.1.55
   (S)-3-Hydroxybutanoyl-CoA <-> Crotonoyl-CoA + H2O  (cytosol)
   Genes: Q344_RS0106205 or Q344_RS0111890 or Q344_RS0112555 or Q344_RS0117225 or Q344_RS0121295 or Q344_RS0121365 or Q344_RS0121455 or Q344_RS0122165 or Q344_RS0122425 or Q344_RS0111305

3. Acyl-CoA dehydrogenase (hexanoyl-CoA), EC 1.3.99.3
   FAD + Hexanoyl-CoA (n-C6:0CoA) <-> FADH2 + Trans-Hex-2-enoyl-CoA  (cytosol)
   Genes: Q344_RS0104010 or Q344_RS0108255 or Q344_RS0109485 or Q344_RS0109780 or Q344_RS0111880 or Q344_RS0120590 or WP_028288669.1 or Q344_RS0122520 or Q344_RS0121465

4. 3-hydroxyacyl-CoA dehydratase (3-hydroxyhexanoyl-CoA), EC 4.2.1.74
   (S)-3-Hydroxyhexanoyl-CoA <-> H2O + Trans-Hex-2-enoyl-CoA  (cytosol)
   Genes: Q344_RS0106205 or Q344_RS0111890 or Q344_RS0112555 or Q344_RS0117225 or Q344_RS0121295 or Q344_RS0121365 or Q344_RS0121455 or Q344_RS0122165 or Q344_RS0122425 or Q344_RS0111305

5. Acyl-CoA dehydrogenase (octanoyl-CoA), EC 1.3.99.3
   FAD + Octanoyl-CoA (n-C8:0CoA) <-> FADH2 + Trans-Oct-2-enoyl-CoA  (cytosol)
   Genes: Q344_RS0104010 or Q344_RS0108255 or Q344_RS0109485 or Q344_RS0109780 or Q344_RS0111880 or WP_028288669.1 or Q344_RS0122520 or Q344_RS0121465

6. 3-hydroxyacyl-CoA dehydratase (3-hydroxyoctanoyl-CoA), EC 4.2.1.74
   (S)-3-Hydroxyoctanoyl-CoA <-> H2O + Trans-Oct-2-enoyl-CoA  (cytosol)
   Genes: Q344_RS0106205 or Q344_RS0111890 or Q344_RS0112555 or Q344_RS0117225 or Q344_RS0121295 or Q344_RS0121365 or Q344_RS0121455 or Q344_RS0122165 or Q344_RS0122425 or Q344_RS0111305

7. Acyl-CoA dehydrogenase (dodecanoyl-CoA), EC 1.3.99.3
   Dodecanoyl-CoA (n-C12:0CoA) + FAD -> Trans-Dodec-2-enoyl-CoA + FADH2  (cytosol)
   Genes: Q344_RS0104010 or Q344_RS0108255 or Q344_RS0109485 or Q344_RS0109780 or Q344_RS0111880 or WP_028288669.1 or Q344_RS0122520 or Q344_RS0121465

8. 3-hydroxyacyl-CoA dehydratase (3-hydroxydodecanoyl-CoA), EC 4.2.1.74
   (S)-3-Hydroxydodecanoyl-CoA <-> Trans-Dodec-2-enoyl-CoA + H2O  (cytosol)
   Genes: Q344_RS0106205 or Q344_RS0111890 or Q344_RS0112555 or Q344_RS0117225 or Q344_RS0121295 or Q344_RS0121365 or Q344_RS0122165 or Q344_RS0122425 or Q344_RS0111305

9. Acyl-CoA dehydrogenase (tetradecanoyl-CoA), EC 1.3.99.3
   FAD + Tetradecanoyl-CoA (n-C14:0CoA) <-> FADH2 + Trans-Tetradec-2-enoyl-CoA  (cytosol)
   Genes: Q344_RS0104010 or Q344_RS0108255 or Q344_RS0109485 or Q344_RS0109780 or Q344_RS0111880 or WP_028288669.1 or Q344_RS0122520 or Q344_RS0121465

10. 3-cis-2-trans-enoyl-CoA isomerase, EC 5.3.3.8
   Tetradecenoyl-CoA (n-C14:1CoA) <-> Trans-Tetradec-2-enoyl-CoA  (cytosol)
   Genes: Q344_RS0106205 or Q344_RS0117225 or Q344_RS0121295 or Q344_RS0121365 or Q344_RS0122165 or Q344_RS0122425 or WP_051630435.1 or Q344_RS0111305

11. 3-hydroxyacyl-CoA dehydratase (3-hydroxytetradecanoyl-CoA), EC 4.2.1.74
   (S)-3-Hydroxytetradecanoyl-CoA <-> H2O + Trans-Tetradec-2-enoyl-CoA  (cytosol)
   Genes: Q344_RS0106205 or Q344_RS0111890 or Q344_RS0112555 or Q344_RS0117225 or Q344_RS0121295 or Q344_RS0121365 or Q344_RS0121455 or Q344_RS0122165 or Q344_RS0122425 or Q344_RS0111305

12. Acyl-CoA dehydrogenase (octadecanoyl-CoA)
   FAD + Stearoyl-CoA (n-C18:0CoA) <-> FADH2 + Trans-Octadec-2-enoyl-CoA  (cytosol)
   Genes: Q344_RS0104010 or Q344_RS0108255 or Q344_RS0109485 or Q344_RS0109780 or Q344_RS0111880 or WP_028288669.1 or Q344_RS0122520 or Q344_RS0121465

13. 3-cis-2-trans-enoyl-CoA isomerase, EC 5.3.3.8
   Octadecenoyl-CoA (n-C18:1CoA) <-> Trans-Octadec-2-enoyl-CoA  (cytosol)
   Genes: Q344_RS0106205 or Q344_RS0117225 or Q344_RS0121295 or Q344_RS0121365 or Q344_RS0122165 or Q344_RS0122425 or WP_051630435.1 or Q344_RS0111305

14. 3-hydroxyacyl-CoA dehydratase (3-hydroxyoctadecanoyl-CoA), EC 4.2.1.134
   (S)-3-Hydroxyoctadecanoyl-CoA <-> H2O + Trans-Octadec-2-enoyl-CoA  (cytosol)
   Genes: Q344_RS0106205 or Q344_RS0111890 or Q344_RS0117225 or Q344_RS0121295 or Q344_RS0121365 or Q344_RS0122165 or Q344_RS0122425 or Q344_RS0111305

15. 3-cis-2-trans-enoyl-CoA isomerase, EC 5.3.3.8
   Hexadecenoyl-CoA (n-C16:1CoA) <-> Trans-Hexadec-2-enoyl-CoA  (cytosol)
   Genes: Q344_RS0106205 or Q344_RS0117225 or Q344_RS0121295 or Q344_RS0121365 or Q344_RS0122165 or Q344_RS0122425 or WP_051630435.1 or Q344_RS0111305

16. Acyl-CoA dehydrogenase (hexadecanoyl-CoA), EC 1.3.99.3
   FAD + Palmitoyl-CoA (n-C16:0CoA) <-> FADH2 + Trans-Hexadec-2-enoyl-CoA  (cytosol)
   Genes: Q344_RS0104010 or Q344_RS0108255 or Q344_RS0109485 or Q344_RS0109780 or Q344_RS0111880 or WP_028288669.1 or Q344_RS0122520 or Q344_RS0121465

17. 3-hydroxyacyl-CoA dehydratase (3-hydroxyhexadecanoyl-CoA), EC 4.2.1.74
   (S)-3-Hydroxyhexadecanoyl-CoA <-> H2O + Trans-Hexadec-2-enoyl-CoA  (cytosol)
   Genes: Q344_RS0106205 or Q344_RS0111890 or Q344_RS0112555 or Q344_RS0117225 or Q344_RS0121295 or Q344_RS0121365 or Q344_RS0121455 or Q344_RS0122165 or Q344_RS0122425 or Q344_RS0111305

18. Acetyl-CoA C-acetyltransferase, EC 2.3.1.9
   2 Acetyl-CoA <-> Acetoacetyl-CoA + CoA  (cytosol)
   Genes: Q344_RS0121460 or Q344_RS0102620 or Q344_RS0111225 or Q344_RS0111885 or pcaF or Q344_RS0116585

19. 3-hydroxyacyl-CoA dehydrogenase (acetoacetyl-CoA), EC 1.1.1.35
   Acetoacetyl-CoA + H+ + NADH <-> (S)-3-Hydroxybutanoyl-CoA + NAD+  (cytosol)
   Genes: Q344_RS0111890 or Q344_RS0117970 or Q344_RS0119425 or Q344_RS0111305 or Q344_RS24755

20. 3-hydroxyacyl-CoA dehydrogenase (acetoacetyl-CoA), EC 1.1.1.35
   (S)-3-Hydroxybutanoyl-CoA + NAD+ -> Acetoacetyl-CoA + H+ + NADH  (cytosol)
   Genes: Q344_RS0111890 or Q344_RS0116410 or WP_051630435.1 or Q344_RS0111305

21. 3-ketoacyl-CoA thiolase, EC 2.3.1.9
   Acetoacetyl-CoA + CoA -> 2 Acetyl-CoA  (cytosol)
   Genes: Q344_RS0111885 or Q344_RS0118620

22. Acetyl-CoA C-acyltransferase (butanoyl-CoA) (r), EC 2.3.1.9
   Acetyl-CoA + Butanoyl-CoA <-> 3-Oxohexanoyl-CoA + CoA  (cytosol)
   Genes: Q344_RS0102620 or Q344_RS0111885 or Q344_RS0116585

23. 3-hydroxyacyl-CoA dehydrogenase (3-oxohexanoyl-CoA), EC 1.1.1.35
   3-Oxohexanoyl-CoA + H+ + NADH <-> (S)-3-Hydroxyhexanoyl-CoA + NAD+  (cytosol)
   Genes: Q344_RS0111890 or Q344_RS0117970 or Q344_RS0119425 or Q344_RS0111305 or Q344_RS24755

24. 3-hydroxyacyl-CoA dehydrogenase (3-oxohexanoyl-CoA), EC 1.1.1.35
   (S)-3-Hydroxyhexanoyl-CoA + NAD+ -> 3-Oxohexanoyl-CoA + H+ + NADH  (cytosol)
   Genes: Q344_RS0111890 or Q344_RS0116410 or WP_051630435.1 or Q344_RS0111305

25. Acetyl-CoA C-acyltransferase (hexanoyl-CoA) (r), EC 2.3.1.9
   Acetyl-CoA + Hexanoyl-CoA (n-C6:0CoA) <-> 3-Oxooctanoyl-CoA + CoA  (cytosol)
   Genes: Q344_RS0102620 or Q344_RS0111885

26. 3-hydroxyacyl-CoA dehydrogenase (3-oxooctanoyl-CoA), EC 1.1.1.35
   3-Oxooctanoyl-CoA + H+ + NADH <-> (S)-3-Hydroxyoctanoyl-CoA + NAD+  (cytosol)
   Genes: Q344_RS0111890 or Q344_RS0117970 or Q344_RS0119425 or Q344_RS0111305 or Q344_RS24755

27. 3-hydroxyacyl-CoA dehydrogenase (3-oxooctanoyl-CoA), EC 1.1.1.35
   (S)-3-Hydroxyoctanoyl-CoA + NAD+ -> 3-Oxooctanoyl-CoA + H+ + NADH  (cytosol)
   Genes: Q344_RS0111890 or Q344_RS0116410 or WP_051630435.1 or Q344_RS0111305

28. Acetyl-CoA C-acyltransferase (octanoyl-CoA) (r), EC 2.3.1.9
   Acetyl-CoA + Octanoyl-CoA (n-C8:0CoA) <-> 3-Oxodecanoyl-CoA + CoA  (cytosol)
   Genes: Q344_RS0102620 or Q344_RS0111885

29. 3-hydroxyacyl-CoA dehydrogenase (3-oxodecanoyl-CoA), EC 1.1.1.35
   3-Oxodecanoyl-CoA + H+ + NADH <-> (S)-3-Hydroxydecanoyl-CoA + NAD+  (cytosol)
   Genes: Q344_RS0111890 or Q344_RS0117970 or Q344_RS0119425 or Q344_RS0111305 or Q344_RS24755

30. 3-hydroxyacyl-CoA dehydratase (3-hydroxydecanoyl-CoA), EC 4.2.1.74
   (S)-3-Hydroxydecanoyl-CoA <-> Trans-Dec-2-enoyl-CoA + H2O  (cytosol)
   Genes: Q344_RS0106205 or Q344_RS0111890 or Q344_RS0112555 or Q344_RS0117225 or Q344_RS0121295 or Q344_RS0121365 or Q344_RS0121455 or Q344_RS0122165 or Q344_RS0122425 or Q344_RS0111305

31. Acyl-CoA dehydrogenase (decanoyl-CoA), EC 1.3.99.3
   Decanoyl-CoA (n-C10:0CoA) + FAD <-> Trans-Dec-2-enoyl-CoA + FADH2  (cytosol)
   Genes: Q344_RS0104010 or Q344_RS0108255 or Q344_RS0109485 or Q344_RS0109780 or Q344_RS0111880 or WP_028288669.1 or Q344_RS0122520 or Q344_RS0121465

32. 3-hydroxyacyl-CoA dehydrogenase (3-oxodecanoyl-CoA), EC 1.1.1.35
   (S)-3-Hydroxydecanoyl-CoA + NAD+ -> 3-Oxodecanoyl-CoA + H+ + NADH  (cytosol)
   Genes: Q344_RS0111890 or Q344_RS0116410 or WP_051630435.1 or Q344_RS0111305

33. Acetyl-CoA C-acyltransferase (dodecanoyl-CoA) (r), EC 2.3.1.9
   Acetyl-CoA + Dodecanoyl-CoA (n-C12:0CoA) <-> 3-Oxotetradecanoyl-CoA + CoA  (cytosol)
   Genes: Q344_RS0102620 or Q344_RS0111885

34. 3-hydroxyacyl-CoA dehydrogenase (3-oxotetradecanoyl-CoA), EC 1.1.1.35
   3-Oxotetradecanoyl-CoA + H+ + NADH <-> (S)-3-Hydroxytetradecanoyl-CoA + NAD+  (cytosol)
   Genes: Q344_RS0111890 or Q344_RS0117970 or Q344_RS0119425 or Q344_RS0111305 or Q344_RS24755

35. 3-hydroxyacyl-CoA dehydrogenase (3-oxotetradecanoyl-CoA), EC 1.1.1.35
   (S)-3-Hydroxytetradecanoyl-CoA + NAD+ -> 3-Oxotetradecanoyl-CoA + H+ + NADH  (cytosol)
   Genes: Q344_RS0111890 or Q344_RS0116410 or WP_051630435.1 or Q344_RS0111305

36. Acetyl-CoA C-acyltransferase (tetradecanoyl-CoA) (r), EC 2.3.1.9
   Acetyl-CoA + Tetradecanoyl-CoA (n-C14:0CoA) <-> 3-Oxohexadecanoyl-CoA + CoA  (cytosol)
   Genes: Q344_RS0102620 or Q344_RS0111885

37. 3-hydroxyacyl-CoA dehydrogenase (3-oxohexadecanoyl-CoA), EC 1.1.1.35
   3-Oxohexadecanoyl-CoA + H+ + NADH <-> (S)-3-Hydroxyhexadecanoyl-CoA + NAD+  (cytosol)
   Genes: Q344_RS0111890 or Q344_RS0117970 or Q344_RS0119425 or Q344_RS0111305 or Q344_RS24755

38. 3-hydroxyacyl-CoA dehydrogenase (3-oxohexadecanoyl-CoA), EC 1.1.1.35
   (S)-3-Hydroxyhexadecanoyl-CoA + NAD+ -> 3-Oxohexadecanoyl-CoA + H+ + NADH  (cytosol)
   Genes: Q344_RS0111890 or Q344_RS0116410 or WP_051630435.1 or Q344_RS0111305

39. Acetyl-CoA acyltransferase (hexadecanoyl-CoA), (r)
   3-Oxooctadecanoyl-CoA + CoA <-> Acetyl-CoA + Palmitoyl-CoA (n-C16:0CoA)  (cytosol)
   Genes: Q344_RS0102620 or Q344_RS0111885

40. Acetyl-CoA carboxylase, EC 6.4.1.2
   Acetyl-CoA + ATP + Bicarbonate -> ADP + H+ + Malonyl-CoA + Phosphate  (cytosol)
   Genes: accC and accB and accD and Q344_RS0110995

41. Malonyl-CoA-ACP transacylase, EC 2.3.1.86
   Acyl carrier protein + Malonyl-CoA <-> CoA + Malonyl-[acyl-carrier protein]  (cytosol)
   Genes: fabD or (fabD and Q344_RS0103770)

42. Fatty acid biosynthesis (n-C12:0)
   Acetoacetyl-ACP + 14 H+ + 4 Malonyl-[acyl-carrier protein] + 10 NADPH -> 4 Acyl carrier protein + 4 CO2 + Dodecanoyl-ACP (n-C12:0ACP) + 5 H2O + 10 NADP+  (cytosol)
   Genes: (fabF and fabG and fabZ and Q344_RS0113790) or (fabF and fabG and fabA and Q344_RS0113790) or (fabG and fabZ and fabB and Q344_RS0113790) or (fabG and fabA and fabB and Q344_RS0113790)

43. Acetyl-CoA ACP transacylase, EC 2.3.1.86
   Acyl carrier protein + Acetyl-CoA <-> Acetyl-ACP + CoA  (cytosol)
   Genes: fabF or Q344_RS0107790 or fabB or (Q344_RS0103770 and Q344_RS0107790)

44. Beta-ketoacyl-ACP synthase, EC 2.3.1.86
   Acetyl-ACP + H+ + Malonyl-[acyl-carrier protein] -> Acyl carrier protein + Acetoacetyl-ACP + CO2  (cytosol)
   Genes: fabF or Q344_RS0104975 or Q344_RS0107790 or fabB or (Q344_RS0104975 and Q344_RS0107790)

45. Fatty acid biosynthesis (n-C14:0)
   Acetoacetyl-ACP + 17 H+ + 5 Malonyl-[acyl-carrier protein] + 12 NADPH -> 5 Acyl carrier protein + 5 CO2 + 6 H2O + Myristoyl-ACP (n-C14:0ACP) + 12 NADP+  (cytosol)
   Genes: (fabF and fabG and fabZ and Q344_RS0113790) or (fabF and fabG and fabA and Q344_RS0113790) or (fabG and fabZ and fabB and Q344_RS0113790) or (fabG and fabA and fabB and Q344_RS0113790)

46. Fatty acid biosynthesis (n-C14:1)
   Acetoacetyl-ACP + 16 H+ + 5 Malonyl-[acyl-carrier protein] + 11 NADPH -> 5 Acyl carrier protein + 5 CO2 + 6 H2O + 11 NADP+ + Cis-tetradec-7-enoyl-[acyl-carrier protein] (n-C14:1)  (cytosol)
   Genes: fabG and fabZ and fabA and fabB and Q344_RS0113790

47. Fatty acid biosynthesis (n-C16:0)
   Acetoacetyl-ACP + 20 H+ + 6 Malonyl-[acyl-carrier protein] + 14 NADPH -> 6 Acyl carrier protein + 6 CO2 + 7 H2O + 14 NADP+ + Palmitoyl-ACP (n-C16:0ACP)  (cytosol)
   Genes: (fabF and fabG and fabZ and Q344_RS0113790) or (fabF and fabG and fabA and Q344_RS0113790) or (fabG and fabZ and fabB and Q344_RS0113790) or (fabG and fabA and fabB and Q344_RS0113790)

48. Fatty acid biosynthesis (n-C16:1)
   Acetoacetyl-ACP + 19 H+ + 6 Malonyl-[acyl-carrier protein] + 13 NADPH -> 6 Acyl carrier protein + 6 CO2 + 7 H2O + Cis-hexadec-9-enoyl-[acyl-carrier protein] (n-C16:1) + 13 NADP+  (cytosol)
   Genes: fabG and fabZ and fabA and fabB and Q344_RS0113790

49. Fatty acid biosynthesis (n-C18:1)
   Acetoacetyl-ACP + 22 H+ + 7 Malonyl-[acyl-carrier protein] + 15 NADPH -> 7 Acyl carrier protein + 7 CO2 + 8 H2O + 15 NADP+ + Cis-octadec-11-enoyl-[acyl-carrier protein] (n-C18:1)  (cytosol)
   Genes: fabF and fabG and fabZ and fabA and fabB and Q344_RS0113790

50. 3-hydroxy-myristoyl-ACP synthesis
   Dodecanoyl-ACP (n-C12:0ACP) + 2 H+ + Malonyl-[acyl-carrier protein] + NADPH -> (R)-3-Hydroxytetradecanoyl-[acyl-carrier protein] + Acyl carrier protein + CO2 + NADP+  (cytosol)
   Genes: (fabF and fabG) or (fabG and fabB) or (Q344_RS0121310 and Q344_RS0104975 and Q344_RS0107790) or (Q344_RS0102540 and Q344_RS0104975 and Q344_RS0107790) or (Q344_RS0104975 and Q344_RS0107790 and phbB)

51. Beta-ketoacyl-ACP synthase (2), EC 2.3.1.180
   Acetyl-CoA + H+ + Malonyl-[acyl-carrier protein] -> Acetoacetyl-ACP + CO2 + CoA  (cytosol)
   Genes: fabF or Q344_RS0107790 or (Q344_RS0104975 and Q344_RS0107790)

52. Malonyl-ACP decarboxylase, EC 4.1.1.87
   H+ + Malonyl-[acyl-carrier protein] -> Acetyl-ACP + CO2  (cytosol)
   Genes: fabF or Q344_RS0104975 or Q344_RS0107790 or fabB

53. Acetyl-CoA C-acyltransferase (decanoyl-CoA) (r), EC 2.3.1.9
   3-Oxododecanoyl-CoA + CoA -> Acetyl-CoA + Decanoyl-CoA (n-C10:0CoA)  (cytosol)
   Genes: Q344_RS0102620 or Q344_RS0111885

54. CDP-Diacylglycerol pyrophostatase (Ecoli)
   H2O + 0.02 CDPdiacylglycerol (E coli) -> CMP + 2 H+ + 0.02 Phosphatidate (E.coli)  (cytosol)

55. CDP-Diacylglycerol synthetase (Ecoli)
   CTP + H+ + 0.02 Phosphatidate (E.coli) <-> Diphosphate + 0.02 CDPdiacylglycerol (E coli)  (cytosol)
   Genes: Q344_RS0105055

56. 3-hydroxyacyl-CoA dehydrogenase (3-oxododecanoyl-CoA), EC 1.1.1.35
   3-Oxododecanoyl-CoA + H+ + NADH <-> (S)-3-Hydroxydodecanoyl-CoA + NAD+  (cytosol)
   Genes: Q344_RS0111890 or Q344_RS0117970 or Q344_RS0119425 or Q344_RS0111305 or Q344_RS24755

57. 3-hydroxyacyl-CoA dehydrogenase (3-oxododecanoyl-CoA), EC 1.1.1.35
   (S)-3-Hydroxydodecanoyl-CoA + NAD+ -> 3-Oxododecanoyl-CoA + H+ + NADH  (cytosol)
   Genes: Q344_RS0111890 or Q344_RS0116410 or WP_051630435.1 or Q344_RS0111305

58. 3-hydroxyacyl-CoA dehydrogenase (3-oxooctadecanoyl-CoA), peroxisomal, EC 1.1.1.35
   3-Oxooctadecanoyl-CoA + H+ + NADH <-> (S)-3-Hydroxyoctadecanoyl-CoA + NAD+  (cytosol)
   Genes: Q344_RS0111890 or Q344_RS0117970 or Q344_RS0119425 or Q344_RS0111305 or Q344_RS24755

59. 3-hydroxyacyl-CoA dehydrogenase (3-oxooctadecanoyl-CoA), EC 1.1.1.35
   (S)-3-Hydroxyoctadecanoyl-CoA + NAD+ -> 3-Oxooctadecanoyl-CoA + H+ + NADH  (cytosol)
   Genes: Q344_RS0111890 or WP_051630435.1 or Q344_RS0111305